Cobalamine/B12 biosynthesis in Sulfuritortus calidifontis J1A

Genome GCF_003967275.1 (Betaproteobacteria); 9 of 24 orthologous groups present.

- CysG, Uroporphyrinogen-III C-methyltransferase (COG0007; EC 2.1.1.107): EL388_RS03555 (WP_126459691.1, 476 aa)
- CobB, Cobyrinic acid a,c-diamide synthase (COG1797; EC 6.3.5.9;EC6.3.5.11): EL388_RS03565 (WP_126459698.1, 461 aa)
- BtuR, ATP:corrinoid adenosyltransferase (COG2109; EC 2.5.1.17): EL388_RS03230 (WP_126459510.1, 201 aa)
- CobQ, Cobyric acid synthase (COG1492; EC 6.3.5.10): EL388_RS03245 (WP_126463986.1, 490 aa)
- CbiB, Cobalamin biosynthesis protein CobD/CbiB (COG1270; EC 6.3.1.10): EL388_RS03235 (WP_126459514.1, 300 aa), EL388_RS04950 (WP_126460492.1, 305 aa)
- CobU, Adenosyl cobinamide kinase/adenosyl cobinamide phosphate guanylyltransferase (COG2087; EC 2.7.7.62;EC 2.7.1.156): EL388_RS03250 (WP_126459520.1, 180 aa)
- CobS, Cobalamin synthase CobS (adenosylcobinamide-GDP ribazoletransferase) (COG0368; EC 2.7.8.26): EL388_RS03265 (WP_126459529.1, 242 aa)
- SirB, Sirohydrochlorin ferrochelatase (COG2138; EC 4.99.1.3): EL388_RS04085 (WP_126460021.1, 121 aa)
- CobT, NaMN:DMB phosphoribosyltransferase (COG2038; EC 2.4.2.21): EL388_RS03255 (WP_126459523.1, 356 aa)
Not found in this genome: CobF (COG2243), CobJ (COG1010), CobM (COG2875), CobK (COG2099), CobL (COG2241), CobL (COG2242), CobH (COG2082), CobN (COG1429), CobT2 (COG4547), PduO (COG2096), CobY (COG2266), CbiK (COG4822), CbiG (COG2073), CbiD (COG1903), CbiZ (COG1865)
